Organism: Mus musculus (translated from human by orthology)
Evidence: text mining, prediction, high-throughput screens or automatic expansion of pathway diagrams; not curated as such by hand

Text-mined or predicted regulation:
- Transcription factors without a cited paper, each regulates transcription of [this gene product]: Ctcf, Mitf [PAZAR, DoRothEA confidence D]; Egr1 [HOCOMOCO, PAZAR, DoRothEA confidence C]

Target: Grin2c
Identifier: Q01098
Protein name: Glutamate receptor ionotropic, NMDA 2C